Glycerol degradation via glycerol kinase pathway in Streptomyces atratus

Class: Polyol metabolism. Proteins placed by automatic annotation (unreviewed entries).

Sub-pathway: sn-glycerol 3-phosphate from glycerol
Step 1 of 1: glycerol kinase (EC 2.7.1.30). Genes: glpK (SAMN02787144_1003199, A0A1K1X9Y8), glpK (SAMN02787144_1013120, A0A1K2DAW9)
  glycerol + ATP = sn-glycerol 3-phosphate + ADP + H(+) [RHEA:21644]
